Arabinogalactan biosynthesis - Mycobacterium - Mycobacterium malmoense
KEGG pathway mmam00572
Organism: Mycobacterium malmoense (Prokaryotes > Bacteria > Actinomycetota > Mycobacterium)
Derived from the reference map by orthology, which does not show that the pathway is active here.
Class: Metabolism > Glycan biosynthesis and metabolism

Just like lipoarabinomannan (map00571), arabinogalactan (AG) is a major heteropolysaccharide found on the mycobacterium cell wall. AG consists of a linear galactan chain of galactofuranosyl (Galf) residues covalently connected to peptidoglycan (PG), with branches of three similar arabinan chains comprising arabinofuranosyl (Araf) residues. The non-reducing ends of arabinans are often covalently attached to the long fatty acids of mycolic acids. Thus, the covalently linked network of PG and mycolylated AG, termed the mycolyl-arabinogalactan-peptidoglycan (mAGP) complex, forms an exceptionally robust cell wall and provides a permeability barrier to antibiotics.

Galactofuranan biosynthesis, decaprenyl phosphate + UDP-GlcNAc (+ dTDP-Rha/UDP-Galf) => GL-5 (module M00888, complete in this genome)
Step 1: Decaprenol phosphate + UDP-N-acetyl-D-glucosamine => GlcNAc-pyrophosphoryldecaprenol. UDP-N-acetyl-D-glucosamine + Decaprenol phosphate <=> UMP + GlcNAc-pyrophosphoryldecaprenol (R12075, EC 2.7.8.35). Catalysed by UDP-GlcNAc:undecaprenyl-phosphate/decaprenyl-phosphate GlcNAc-1-phosphate transferase: K3U93_17535.
Step 2: GlcNAc-pyrophosphoryldecaprenol + dTDP-L-rhamnose => Rhamnosyl-N-acetyl-glucosaminyl-decaprenyl diphosphate. dTDP-L-rhamnose + GlcNAc-pyrophosphoryldecaprenol <=> dTDP + Rhamnosyl-N-acetyl-glucosaminyl-decaprenyl diphosphate (R12077, EC 2.4.1.289). Catalysed by N-acetylglucosaminyl-diphospho-decaprenol L-rhamnosyltransferase: K3U93_05755.
Step 3: Rhamnosyl-N-acetyl-glucosaminyl-decaprenyl diphosphate + UDP-alpha-D-galactofuranose => Glycolipid 3. UDP-alpha-D-galactofuranose + Rhamnosyl-N-acetyl-glucosaminyl-decaprenyl diphosphate <=> UDP + Glycolipid 3 (R12078, EC 2.4.1.287). Catalysed by rhamnopyranosyl-N-acetylglucosaminyl-diphospho-decaprenol beta-1,3/1,4-galactofuranosyltransferase: K3U93_24000.
Step 4: Glycolipid 3 => Glycolipid 4. UDP-alpha-D-galactofuranose + Glycolipid 3 <=> UDP + Glycolipid 4 (R12079, EC 2.4.1.287). Catalysed by rhamnopyranosyl-N-acetylglucosaminyl-diphospho-decaprenol beta-1,3/1,4-galactofuranosyltransferase: K3U93_24000.
Step 5: Glycolipid 4 => Glycolipid 5. UDP-alpha-D-galactofuranose + Glycolipid 4 <=> UDP + Glycolipid 5 (R12080, EC 2.4.1.288). Catalysed by galactofuranosylgalactofuranosylrhamnosyl-N-acetylglucosaminyl-diphospho-decaprenol beta-1,5/1,6-galactofuranosyltransferase: K3U93_24150.

Further reactions
  AGP + Trehalose monomycolate => mAGP. Trehalose monomycolate + AGP <=> alpha,alpha-Trehalose + mAGP (R13278, EC 2.3.1.-). Catalysed by diacylglycerol O-acyltransferase / trehalose O-mycolyltransferase / mycolyltransferase Ag85: K3U93_24130, K3U93_01265, K3U93_12835.

Other genes on the map
  K3U93_24030: galactan 5-O-arabinofuranosyltransferase [K13686; EC 2.4.2.46]
  K3U93_24135: hypothetical protein [K13687; EC 2.4.2.-]
  aftC (K3U93_09070): arabinofuranan 3-O-arabinosyltransferase [K16647; EC 2.4.2.47]
  K3U93_24065: arabinosyltransferase domain-containing protein [K11385; EC 2.4.2.-]
  embB (K3U93_24070): arabinosyltransferase EmbB [K11386; EC 2.4.2.-]
  K3U93_02185: alpha-(1->3)-arabinofuranosyltransferase [K16648; EC 2.4.2.-]
  K3U93_23985: hypothetical protein [K22902]

Modules complete in this genome
  Galactofuranan biosynthesis, decaprenyl phosphate + UDP-GlcNAc (+ dTDP-Rha/UDP-Galf) => GL-5 (M00888)
